Nucleotide metabolism > deoxynucleotides
Phyllostachys edulis, MapMan bin assignment (PLAZA 5.0)

Identifier: 6.3
Parent bin: Nucleotide metabolism
Child terms with annotated genes: Nucleotide metabolism > deoxynucleotides > biosynthesis (11); Nucleotide metabolism > deoxynucleotides > salvage pathway (21); Nucleotide metabolism > deoxynucleotides > catabolism (7)

Nucleotide metabolism > deoxynucleotides > biosynthesis (11):
- PH02Gene26867
- PH02Gene17255
- PH02Gene07299
- PH02Gene05828
- PH02Gene12711
- PH02Gene50214
- PH02Gene05280
- PH02Gene22326
- PH02Gene27518
- PH02Gene22632
- PH02Gene31069

Nucleotide metabolism > deoxynucleotides > salvage pathway (21):
PH02Gene02887, PH02Gene07350, PH02Gene13108, PH02Gene13964, PH02Gene15036, PH02Gene18543, PH02Gene21275, PH02Gene24155, PH02Gene27842, PH02Gene32331, PH02Gene32490, PH02Gene34940, PH02Gene35706, PH02Gene35753, PH02Gene39575, PH02Gene41499, PH02Gene41524, PH02Gene43003, PH02Gene43470, PH02Gene43831, PH02Gene50861

Nucleotide metabolism > deoxynucleotides > catabolism (7):
PH02Gene31905 PH02Gene19381 PH02Gene19654 PH02Gene24635 PH02Gene00750 PH02Gene50964 PH02Gene27373
